Chromatin organisation > post-translational histone modification
Malus domestica, MapMan bin assignment (PLAZA 5.0)

Identifier: 12.3
Parent bin: Chromatin organisation
Child terms with annotated genes: Chromatin organisation > post-translational histone modification > histone acetylation (35); Chromatin organisation > post-translational histone modification > histone deacetylation (38); Chromatin organisation > post-translational histone modification > histone lysine methylation (125); Chromatin organisation > post-translational histone modification > histone arginine methylation (10); Chromatin organisation > post-translational histone modification > histone phosphorylation (13); Chromatin organisation > post-translational histone modification > PRC1 bifunctional histone ubiquitination and methylation reader complex (43)

Chromatin organisation > post-translational histone modification > histone acetylation (35):
MD01G1004200, MD02G1132600, MD02G1133500, MD02G1133700, MD02G1179200, MD02G1257200, MD03G1150000, MD03G1252000, MD05G1151200, MD05G1174400, MD05G1197800, MD08G1091800, MD08G1173300, MD09G1082800, MD09G1170000, MD09G1170200, MD10G1061200, MD10G1163500, MD10G1184400, MD11G1168700, MD11G1273400, MD13G1063500, MD13G1230600, MD14G1002200, MD15G1076200,
MD15G1245900, MD15G1246700, MD15G1289100, MD15G1342700, MD15G1358600, MD16G1062000, MD17G1073200, MD17G1156900, MD17G1157200, MD17G1157500

Chromatin organisation > post-translational histone modification > histone deacetylation (38):
- MD00G1091800
- MD00G1131900
- MD01G1005700
- MD01G1110800
- MD02G1179800
- MD02G1197700
- MD03G1134400
- MD03G1137300
- MD03G1154900
- MD03G1179400
- MD04G1070900
- MD05G1146000
- MD05G1147700
- MD05G1149000
- MD06G1087400
- MD06G1167500
- MD06G1202300
- MD06G1211800
- MD07G1176800
- MD08G1043300
- MD09G1041300
- MD10G1145400
- MD11G1156600
- MD11G1159400
- MD11G1199100
- MD12G1017000
- MD12G1111500
- MD13G1084700
- MD14G1108300
- MD14G1173000
- MD14G1211400
- MD14G1222300
- MD15G1032300
- MD15G1075300
- MD15G1140800
- MD15G1290400
- MD16G1083700
- MD17G1042600

Chromatin organisation > post-translational histone modification > histone lysine methylation (125):
- MD00G1060700
- MD00G1097500
- MD00G1179500
- MD01G1012000
- MD01G1047000
- MD01G1080200
- MD01G1082300
- MD01G1103000
- MD01G1106000
- MD01G1218500
- MD01G1220300
- MD01G1224300
- MD01G1228100
- MD01G1232500
- MD01G1233800
- MD02G1056200
- MD02G1132900
- MD02G1157000
- MD02G1174900
- MD02G1175000
- MD02G1186900
- MD02G1228600
- MD02G1259400
- MD02G1265700
- MD02G1278400
- MD02G1318200
- MD03G1018600
- MD03G1020700
- MD03G1172400
- MD03G1211700
- MD03G1220300
- MD03G1252500
- MD03G1260000
- MD03G1263200
- MD03G1294100
- MD04G1057300
- MD04G1191600
- MD04G1202800
- MD04G1229800
- MD04G1231900
- MD05G1031300
- MD05G1326700
- MD05G1351300
- MD06G1012500
- MD06G1026100
- MD06G1050700
- MD06G1081900
- MD06G1159300
- MD07G1003100
- MD07G1046400
- MD07G1046500
- MD07G1061200
- MD07G1083900
- MD07G1099600
- MD07G1099700
- MD07G1172400
- MD07G1289800
- MD07G1298800
- MD07G1304600
- MD07G1304800
- MD07G1305900
- MD08G1004400
- MD08G1017300
- MD08G1159600
- MD08G1186800
- MD08G1199400
- MD09G1103200
- MD09G1105100
- MD09G1196400
- MD10G1032900
- MD10G1107300
- MD10G1182700
- MD10G1241100
- MD10G1304800
- MD10G1325700
- MD11G1019600
- MD11G1020100
- MD11G1022000
- MD11G1190300
- MD11G1227100
- MD11G1274400
- MD11G1274700
- MD11G1280300
- MD12G1009500
- MD12G1043600
- MD12G1046300
- MD12G1052100
- MD12G1058900
- MD12G1216600
- MD12G1246900
- MD12G1250000
- MD13G1033500
- MD13G1069000
- MD13G1134900
- MD13G1227500
- MD13G1252500
- MD14G1059100
- MD14G1103700
- MD14G1165600
- MD14G1175900
- MD14G1231400
- MD15G1003800
- MD15G1016200
- MD15G1018300
- MD15G1133700
- MD15G1141800
- MD15G1189100
- MD15G1245700
- MD15G1271600
- MD15G1285900
- MD15G1298000
- MD15G1338000
- MD15G1356600
- MD15G1372700
- MD15G1386900
- MD16G1035400
- MD16G1130700
- MD16G1148900
- MD16G1232700
- MD16G1256500
- MD16G1258900
- MD16G1280000
- MD16G1282400
- MD17G1091000
- MD17G1177200

Chromatin organisation > post-translational histone modification > histone arginine methylation (10):
MD00G1026200, MD00G1027300, MD02G1038900, MD02G1041600, MD02G1061400, MD02G1074300, MD04G1023600, MD13G1168500, MD15G1203800, MD16G1168900

Chromatin organisation > post-translational histone modification > histone phosphorylation (13):
MD02G1048800 MD02G1200900 MD03G1011500 MD04G1187300 MD08G1109800 MD08G1111700 MD09G1204700 MD11G1014200 MD12G1003400 MD15G1089300 MD15G1091200 MD15G1187100 MD17G1184900

Chromatin organisation > post-translational histone modification > PRC1 bifunctional histone ubiquitination and methylation reader complex (43):
MD05G1312000, MD12G1167600, MD07G1081800, MD15G1213200, MD09G1186300, MD02G1086000, MD09G1112400, MD07G1222500, MD03G1051600, MD17G1235900, MD11G1102700, MD08G1069100, MD05G1352300, MD13G1205400, MD17G1171200, MD04G1225500, MD10G1291500, MD09G1244000, MD05G1324700, MD15G1096000, MD14G1217300, MD15G1444600, MD10G1191800, MD04G1174500, MD10G1326300,
MD06G1206600, MD05G1059600, MD16G1275400, MD08G1116300, MD10G1067700, MD08G1249900, MD01G1153500, MD10G1302500, MD12G1188100, MD02G1231000, MD12G1242500, MD16G1207100, MD05G1204700, MD15G1052900, MD11G1053500, MD04G1154200, MD11G1053700, MD17G1102500
